Glycolysis and Gluconeogenesis in Selaginella moellendorffii

Organism: Selaginella moellendorffii. PlantSEED functional roles with their genes and reactions; genes were assigned by protein similarity to curated Arabidopsis enzymes.

NAD-dependent malic enzyme (EC 1.1.1.38)
  genes: 176472
  NAD + L-Malate <=> NADH + CO2 + Pyruvate
Pyruvate kinase (EC 2.7.1.40)
  genes: 234345, 140876, 231516, 171246, 139314, 404685, 116243
  ATP + Pyruvate <=> ADP + Phosphoenolpyruvate + H+
Phosphoenolpyruvate carboxylase (EC 4.1.1.31)
  genes: 148941, 115610, 447920, 111216
  Phosphoenolpyruvate + H2CO3 => Phosphate + Oxaloacetate
Phosphoenolpyruvate carboxykinase [ATP] (EC 4.1.1.49)
  genes: 142633
  ATP + Oxaloacetate <=> ADP + CO2 + Phosphoenolpyruvate
Enolase (EC 4.2.1.11)
  genes: 167539, 78644, 165356, 96269
  2-Phospho-D-glycerate <=> H2O + Phosphoenolpyruvate
Pyruvate,phosphate dikinase (EC 2.7.9.1)
  genes: 230748
  ATP + Phosphate + Pyruvate <=> PPi + AMP + Phosphoenolpyruvate + H+
NADP-dependent malic enzyme (EC 1.1.1.40)
  genes: 130484, 142026
  NADP + L-Malate <=> NADPH + CO2 + Pyruvate
Malate dehydrogenase (EC 1.1.1.37)
  genes: 89860, 270780, 133026, 90290, 271992
  NAD + L-Malate <=> NADH + Oxaloacetate + H+
Glycerol-3-phosphate dehydrogenase [NAD+] (EC 1.1.1.8)
  genes: 271048, 132832
  NAD + Glycerol-3-phosphate <=> NADH + H+ + Glycerone-phosphate
Fructose-bisphosphate aldolase class I (EC 4.1.2.13)
  genes: 270698, 231316, 267384
  beta-D-Fructose 1,6-bisphosphate <=> Glycerone-phosphate + Glyceraldehyde3-phosphate
  Sedoheptulose 1,7-bisphosphate <=> Glycerone-phosphate + D-Erythrose4-phosphate
Triosephosphate isomerase (EC 5.3.1.1)
  genes: 157971, 73442
  Glyceraldehyde3-phosphate <=> Glycerone-phosphate
Non-phosphorylating glyceraldehyde-3-phosphate dehydrogenase (NADP) (EC 1.2.1.9)
  genes: 232458, 79174, 77620, 270375, 80113, 75347
  H2O + NADP + Glyceraldehyde3-phosphate => NADPH + 2 H+ + 3-Phosphoglycerate
Phosphoglycerate kinase (EC 2.7.2.3)
  genes: 267533, 96742
  ATP + 3-Phosphoglycerate <=> ADP + 1,3-Bisphospho-D-glycerate
NAD-dependent glyceraldehyde-3-phosphate dehydrogenase (EC 1.2.1.12)
  genes: 234134, 169833, 439282, 270825, 271457
  NAD + Phosphate + Glyceraldehyde3-phosphate <=> NADH + H+ + 1,3-Bisphospho-D-glycerate
NADPH-dependent glyceraldehyde-3-phosphate dehydrogenase (EC 1.2.1.13)
  genes: 270825, 271457
  NADP + Phosphate + Glyceraldehyde3-phosphate <=> NADPH + H+ + 1,3-Bisphospho-D-glycerate
Protein CP12, regulation of Calvin cycle via association/dissociation of PRK/CP12/GAPDH complex
  genes: 105078
  NADP + Phosphate + Glyceraldehyde3-phosphate <=> NADPH + H+ + 1,3-Bisphospho-D-glycerate
  ATP + D-Ribulose5-phosphate <=> ADP + H+ + D-Ribulose 1,5-bisphosphate
2,3-bisphosphoglycerate-dependent phosphoglycerate mutase (EC 5.4.2.11)
  genes: 89377
  2-Phospho-D-glycerate <=> 3-Phosphoglycerate
2,3-bisphosphoglycerate-independent phosphoglycerate mutase (EC 5.4.2.12)
  genes: 268500, 98756
  2-Phospho-D-glycerate <=> 3-Phosphoglycerate
Hexokinase (EC 2.7.1.1)
  genes: 117919, 231902, 150326, 441916
  ATP + beta-D-Glucose <=> ADP + H+ + beta-D-Glucose 6-phosphate
  ATP + MANNOSE <=> ADP + H+ + D-mannose-6-phosphate
  ATP + alpha-D-Galactose <=> ADP + H+ + D-Galactose 1-phosphate
  ATP + alpha-D-Glucose <=> ADP + H+ + alpha-D-Glucose 6-phosphate
  ATP + beta-D-Fructose <=> ADP + H+ + beta-D-Fructose 6-phosphate
Glucose-6-phosphate isomerase (EC 5.3.1.9)
  genes: 147101, 409075, 92700, 89539
  beta-D-Glucose 6-phosphate <=> D-fructose-6-phosphate
  alpha-D-Glucose 6-phosphate <=> beta-D-Fructose 6-phosphate
Glycerol-3-phosphate dehydrogenase (EC 1.1.5.3)
  genes: 79088, 183439
  Glycerol-3-phosphate + Ubiquinone-8 => Glycerone-phosphate + Ubiquinol-8
Pyrophosphate-dependent fructose 6-phosphate-1-kinase (EC 2.7.1.90)
  genes: 171380, 234662
  PPi + beta-D-Fructose 6-phosphate <=> Phosphate + H+ + beta-D-Fructose 1,6-bisphosphate
Fructose-1,6-bisphosphatase, type I (EC 3.1.3.11)
  genes: 233607, 76003, 232133, 174833, 102526
  H2O + beta-D-Fructose 1,6-bisphosphate <=> Phosphate + beta-D-Fructose 6-phosphate
6-phosphofructokinase (EC 2.7.1.11)
  genes: 187341, 146031, 438337, 150344
  ATP + beta-D-Fructose 6-phosphate <=> ADP + H+ + beta-D-Fructose 1,6-bisphosphate
Sugar-terminal-phosphatase (EC 3.1.3.9/ EC 3.1.3.58)
  genes: 89062, 130490
  H2O + alpha-D-Glucose 6-phosphate => Phosphate + alpha-D-Glucose

Class: Central Carbon

MetaCyc pathways covered: gluconeogenesis I; glycolysis I (from glucose 6-phosphate); glycolysis IV (plant cytosol); glycolysis II (from fructose 6-phosphate); glycerol-3-phosphate shuttle